CTP biosynthesis via de novo pathway in Planomicrobium soli

Class: Pyrimidine metabolism. Proteins placed by automatic annotation (unreviewed entries).

Sub-pathway: UDP from UMP (UMPK route)
Step 1 of 1: UMP kinase (EC 2.7.4.22). Genes: pyrH (B0H99_101352, A0A2P8H7D6)
  UMP + ATP = UDP + ADP [RHEA:24400]

Sub-pathway: CTP from UDP
Step 2 of 2: CTP synthase (glutamine hydrolyzing) (EC 6.3.4.2). Genes: pyrG (B0H99_10470, A0A2P8H308)
  UTP + L-glutamine + ATP + H2O = CTP + L-glutamate + ADP + phosphate + 2 H(+) [RHEA:26426]
  L-glutamine + H2O = L-glutamate + NH4(+) [RHEA:15889]
  UTP + NH4(+) + ATP = CTP + ADP + phosphate + 2 H(+) [RHEA:16597]
